Protoheme biosynthesis in Maylandia zebra

Class: Porphyrin-containing compound metabolism. Proteins placed by automatic annotation (unreviewed entries).

Sub-pathway: protoheme from protoporphyrin-IX
Step 1 of 1: protoporphyrin ferrochelatase (EC 4.98.1.1). Genes: ENSMZEG00005023597.1 (A0A3P9DBW2)
  heme b + 2 H(+) = protoporphyrin IX + Fe(2+) [RHEA:22584]
